D-xylose degradation in Diplocarpon coronariae

Class: Carbohydrate metabolism. Proteins placed by automatic annotation (unreviewed entries).

Other members. Genes: B2J93_7122 (A0A218YUY5)
